Organism: Cellulophaga algicola DSM 14237. Proteins placed by automatic annotation (unreviewed entries).

Sub-pathway: IMP from 5-formamido-1-(5-phospho-D-ribosyl)imidazole-4-carboxamide
Step 1 of 1: IMP cyclohydrolase (EC 3.5.4.10); phosphoribosylaminoimidazolecarboxamide formyltransferase (EC 2.1.2.3). Genes: purH (Celal_0903, E6X3S7)
  IMP + H2O = 5-formamido-1-(5-phospho-D-ribosyl)imidazole-4-carboxamide [RHEA:18445]
  (6R)-10-formyltetrahydrofolate + 5-amino-1-(5-phospho-beta-D-ribosyl)imidazole-4-carboxamide = 5-formamido-1-(5-phospho-D-ribosyl)imidazole-4-carboxamide + (6S)-5,6,7,8-tetrahydrofolate [RHEA:22192]

Sub-pathway: N(1)-(5-phospho-D-ribosyl)glycinamide from 5-phospho-alpha-D-ribose 1-diphosphate
Step 2 of 2: phosphoribosylamine--glycine ligase (EC 6.3.4.13). Genes: purD (Celal_1569, E6XB24)
  5-phospho-beta-D-ribosylamine + glycine + ATP = N(1)-(5-phospho-beta-D-ribosyl)glycinamide + ADP + phosphate + H(+) [RHEA:17453]

Sub-pathway: N(2)-formyl-N(1)-(5-phospho-D-ribosyl)glycinamide from N(1)-(5-phospho-D-ribosyl)glycinamide (10-formyl THF route)
Step 1 of 1: phosphoribosylglycinamide formyltransferase 1 (EC 2.1.2.2). Genes: purN (Celal_1281, E6X7Z8)
  N(1)-(5-phospho-beta-D-ribosyl)glycinamide + (6R)-10-formyltetrahydrofolate = N(2)-formyl-N(1)-(5-phospho-beta-D-ribosyl)glycinamide + (6S)-5,6,7,8-tetrahydrofolate + H(+) [RHEA:15053]

Sub-pathway: 5-amino-1-(5-phospho-D-ribosyl)imidazole from N(2)-formyl-N(1)-(5-phospho-D-ribosyl)glycinamide
Step 1 of 2: phosphoribosylformylglycinamidine synthase (EC 6.3.5.3). Genes: purL (Celal_0099, E6X707)
  N(2)-formyl-N(1)-(5-phospho-beta-D-ribosyl)glycinamide + L-glutamine + ATP + H2O = 2-formamido-N(1)-(5-O-phospho-beta-D-ribosyl)acetamidine + L-glutamate + ADP + phosphate + H(+) [RHEA:17129]

Sub-pathway: 5-amino-1-(5-phospho-D-ribosyl)imidazole-4-carboxylate from 5-amino-1-(5-phospho-D-ribosyl)imidazole (N5-CAIR route)
Step 1 of 2: 5-(carboxyamino)imidazole ribonucleotide synthase (EC 6.3.4.18). Genes: purK (Celal_0670, E6XD96)
  5-amino-1-(5-phospho-beta-D-ribosyl)imidazole + hydrogencarbonate + ATP = 5-carboxyamino-1-(5-phospho-D-ribosyl)imidazole + ADP + phosphate + 2 H(+) [RHEA:19317]
Step 2 of 2: 5-(carboxyamino)imidazole ribonucleotide mutase (EC 5.4.99.18). Genes: purE (Celal_0672, E6XD98)
  5-carboxyamino-1-(5-phospho-D-ribosyl)imidazole + H(+) = 5-amino-1-(5-phospho-D-ribosyl)imidazole-4-carboxylate [RHEA:13193]

Sub-pathway: 5-amino-1-(5-phospho-D-ribosyl)imidazole-4-carboxamide from 5-amino-1-(5-phospho-D-ribosyl)imidazole-4-carboxylate
Step 1 of 2: phosphoribosylaminoimidazolesuccinocarboxamide synthase (EC 6.3.2.6). Genes: purC (Celal_3242, E6X5F7)
  5-amino-1-(5-phospho-D-ribosyl)imidazole-4-carboxylate + L-aspartate + ATP = (2S)-2-[5-amino-1-(5-phospho-beta-D-ribosyl)imidazole-4-carboxamido]succinate + ADP + phosphate + 2 H(+) [RHEA:22628]
Step 2 of 2: adenylosuccinate lyase (EC 4.3.2.2). Genes: Celal_0053 (E6X6B1)
  N(6)-(1,2-dicarboxyethyl)-AMP = fumarate + AMP [RHEA:16853]
  (2S)-2-[5-amino-1-(5-phospho-beta-D-ribosyl)imidazole-4-carboxamido]succinate = 5-amino-1-(5-phospho-beta-D-ribosyl)imidazole-4-carboxamide + fumarate [RHEA:23920]

Sub-pathway: formate from 10-formyl-5,6,7,8-tetrahydrofolate
Step 1 of 1: formyltetrahydrofolate deformylase (EC 3.5.1.10). Genes: purU (Celal_0392, E6XA46)
  (6R)-10-formyltetrahydrofolate + H2O = (6S)-5,6,7,8-tetrahydrofolate + formate + H(+) [RHEA:19833]

Pathway: IMP biosynthesis via de novo pathway (purine metabolism) in Cellulophaga algicola DSM 14237.
